Organism: Flavobacterium aquaticum. Proteins placed by automatic annotation (unreviewed entries).

Member: 3-hydroxyacyl-CoA dehydrogenase (EC 1.1.1.35). Genes: B0I03_101400 (A0A327YZ70)
  a (3S)-3-hydroxyacyl-CoA + NAD(+) = a 3-oxoacyl-CoA + NADH + H(+) [RHEA:22432]

Pathway: fatty acid beta-oxidation (lipid metabolism) in Flavobacterium aquaticum.
